RNA processing > organelle machinery > pre-RNA splicing > plastidial RNA splicing > CFM-type splicing factor families > splicing factor (CRS1)
Lotus japonicus, MapMan bin assignment (MapMan store resource 543)

Identifier: 16.6.1.1.1.1
Parent bin: RNA processing > organelle machinery > pre-RNA splicing > plastidial RNA splicing > CFM-type splicing factor families

Genes assigned to this bin (1):
- lotjagi1g1v0547600
